Organism: Petrocella atlantisensis, genome GCF_900538275.1 (Clostridia); 9 of 27 orthologous groups of one pathway present.

- GspE, Type II secretion system/type IV pilus assembly ATPase GspE/PulE/PilB (COG2804): PATL70BA_RS08055 (WP_197715798.1, 559 aa), PATL70BA_RS16070 (WP_125138339.1, 566 aa)
- GspF, Type II secretion system/type IV pilus membrane platform protein GspF/PulF/PilC (COG1459): PATL70BA_RS02550 (WP_125135907.1, 350 aa), PATL70BA_RS08045 (WP_125136891.1, 400 aa), PATL70BA_RS16080 (WP_125138341.1, 403 aa)
- GspL, Type II secretion system/type IV pilus alignment protein GspL/PulL/PilM (COG4972): PATL70BA_RS08035 (WP_172596169.1, 358 aa), PATL70BA_RS16095 (WP_172596302.1, 528 aa)
- GspM, Type II secretion system/type IV pilus alignment protein GspM/PulM/PilN (COG3166): PATL70BA_RS08030 (WP_125136888.1, 186 aa)
- GspO, Type II secretion system/type IV prepilin peptidase GspO/PulO/PilD (COG1989): PATL70BA_RS06610 (WP_172596141.1, 175 aa), PATL70BA_RS13410 (WP_125137845.1, 193 aa), PATL70BA_RS16090 (WP_125138343.1, 246 aa)
- GspO, Type II secretion system/type IV prepilin peptidase GspO/PulO/PilD (COG2165): PATL70BA_RS02565 (WP_125135910.1, 147 aa), PATL70BA_RS08010 (WP_172596168.1, 170 aa), PATL70BA_RS08015 (WP_125136885.1, 150 aa), PATL70BA_RS16115 (WP_125138348.1, 179 aa)
- PilF, Type IV pilus assembly pilotin PilF, contains TPR repeats (COG3063): PATL70BA_RS04490 (WP_125136262.1, 461 aa), PATL70BA_RS04960 (WP_125136337.1, 301 aa)
- PilT, Type IV pilus retraction ATPase PilT/PilU (COG2805): PATL70BA_RS02545 (WP_243115954.1, 359 aa), PATL70BA_RS08050 (WP_125136892.1, 351 aa), PATL70BA_RS16075 (WP_125138340.1, 350 aa)
- PilV, Type IV pilus minor pilin/pseudopilin PilV (COG4967): PATL70BA_RS16105 (WP_125138346.1, 304 aa)
Not found in this genome: EpsS (COG6003), FimT (COG4970), GspC (COG3031), GspD (COG1450), GspN (COG6001), GspS (COG6002), ComE (COG4796), PulJ (COG4795), PilO (COG3167), FimV (COG3170), PilA (COG4969), PilE (COG4968), PilJ (COG6004), PilW (COG4966), PilX (COG4726), PilY1 (COG3419), PilX2 (COG6006), PilY2 (COG6005)

Pathway or system: Type II secretion/Type IV pili.
